Organism: Vaccinium macrocarpon
Source: MapMan bin assignment (PLAZA 5.0)

Genes assigned to this bin (1):
- vmacro08562

MapMan bin: Cell cycle organisation > organellar DNA replication > genome stability maintenance > regulatory factor (MSH1)
Identifier: 13.5.8.5
Parent bin: Cell cycle organisation > organellar DNA replication > genome stability maintenance
